Pathway: O-Antigen nucleotide sugar biosynthesis - Actinomyces howellii
KEGG pathway ahw00541
Organism: Actinomyces howellii (Prokaryotes > Bacteria > Actinomycetota > Actinomyces)
Genes are placed on KEGG's reference pathway by orthology. The organism may not use every step.
Class: Metabolism > Glycan biosynthesis and metabolism

[dTDP-L-Rha biosynthesis, Glc-1P => dTDP-L-Rha (module M00793, complete in this genome)]
1) D-Glucose 1-phosphate => dTDP-glucose. dTTP + D-Glucose 1-phosphate <=> Diphosphate + dTDP-glucose (R02328, EC 2.7.7.24). Catalysed by glucose-1-phosphate thymidylyltransferase: rmlA (NCTC11636_02385).
2) dTDP-glucose => dTDP-4-oxo-6-deoxy-D-glucose. dTDP-glucose <=> dTDP-4-oxo-6-deoxy-D-glucose + H2O (R06513, EC 4.2.1.46). Catalysed by dTDP-glucose 4,6-dehydratase: rmlB (NCTC11636_02361).
3) dTDP-4-oxo-6-deoxy-D-glucose <=> dTDP-4-dehydro-beta-L-rhamnose (R06514, EC 5.1.3.13). Catalysed by dTDP-4-dehydrorhamnose 3,5-epimerase/reductase: rfbC (NCTC11636_02376).
4) dTDP-4-dehydro-beta-L-rhamnose => dTDP-L-rhamnose. dTDP-L-rhamnose + NADP+ <=> dTDP-4-dehydro-beta-L-rhamnose + NADPH + H+ (R02777, EC 1.1.1.133). Catalysed by dTDP-4-dehydrorhamnose 3,5-epimerase/reductase: rfbC.

[UDP-ManNAcA biosynthesis, UDP-GlcNAc => UDP-ManNAcA (module M01014, complete in this genome)]
1) UDP-N-acetyl-alpha-D-glucosamine <=> UDP-N-acetyl-D-mannosamine (R00420, EC 5.1.3.14). Catalysed by UDP-N-acetylglucosamine 2-epimerase (non-hydrolysing): mnaA (NCTC11636_02348), wecB (NCTC11636_02620).
2) UDP-N-acetyl-D-mannosamine => UDP-N-acetyl-D-mannosaminouronate. UDP-N-acetyl-D-mannosamine + 2 NAD+ + H2O <=> UDP-N-acetyl-D-mannosaminouronate + 2 NADH + 2 H+ (R03317, EC 1.1.1.336). Catalysed by UDP-N-acetyl-D-mannosaminuronic acid dehydrogenase: tuaD_2 (NCTC11636_02609).

[Further reactions]
  UDP-glucose => UDP-glucuronate. UDP-glucose + H2O + 2 NAD+ <=> UDP-glucuronate + 2 NADH + 2 H+ (R00286, EC 1.1.1.22). Catalysed by UDPglucose 6-dehydrogenase: tuaD_1 (NCTC11636_02367).
  UDP-2-acetamido-3-amino-2,3-dideoxy-alpha-D-glucuronate => UDP-2,3-diacetamido-2,3-dideoxy-alpha-D-glucuronate. Acetyl-CoA + UDP-2-acetamido-3-amino-2,3-dideoxy-alpha-D-glucuronate <=> CoA + UDP-2,3-diacetamido-2,3-dideoxy-alpha-D-glucuronate (R10100, EC 2.3.1.201). Catalysed by UDP-2-acetamido-3-amino-2,3-dideoxy-glucuronate N-acetyltransferase: dapH (NCTC11636_02344).
  D-Mannose 1-phosphate <=> GDP-mannose. GTP + D-Mannose 1-phosphate <=> Diphosphate + GDP-mannose (R00885, EC 2.7.7.13). Catalysed by mannose-1-phosphate guanylyltransferase: algA (NCTC11636_00946).
  D-Glucose 1-phosphate <=> UDP-glucose. UTP + D-Glucose 1-phosphate <=> Diphosphate + UDP-glucose (R00289, EC 2.7.7.9). Catalysed by UTP--glucose-1-phosphate uridylyltransferase: NCTC11636_00430.
  N-Acetyl-alpha-D-glucosamine 1-phosphate => UDP-N-acetyl-alpha-D-glucosamine. UTP + N-Acetyl-alpha-D-glucosamine 1-phosphate <=> Diphosphate + UDP-N-acetyl-alpha-D-glucosamine (R00416, EC 2.7.7.23). Catalysed by bifunctional UDP-N-acetylglucosamine pyrophosphorylase / glucosamine-1-phosphate N-acetyltransferase: glmU (NCTC11636_02165).

[Modules complete in this genome]
  dTDP-L-Rha biosynthesis, Glc-1P => dTDP-L-Rha (M00793)
  UDP-ManNAcA biosynthesis, UDP-GlcNAc => UDP-ManNAcA (M01014)
